1-deoxy-D-xylulose 5-phosphate biosynthesis in Hyphomicrobium denitrificans 1NES1

Class: Metabolic intermediate biosynthesis. Proteins placed by automatic annotation (unreviewed entries).

Sub-pathway: 1-deoxy-D-xylulose 5-phosphate from D-glyceraldehyde 3-phosphate and pyruvate
Step 1 of 1: 1-deoxy-D-xylulose-5-phosphate synthase (EC 2.2.1.7). Genes: dxs (HYPDE_24933, N0B806), dxs (HYPDE_28633, N0BA38)
  D-glyceraldehyde 3-phosphate + pyruvate + H(+) = 1-deoxy-D-xylulose 5-phosphate + CO2 [RHEA:12605]
